mRNA surveillance pathway - Micromonas commoda
KEGG pathway mis03015
Organism: Micromonas commoda (Eukaryotes > Plants > Green algae > Mamiellophyceae)
Genes are placed on KEGG's reference pathway by orthology. The organism may not use every step.
Class: Genetic Information Processing > Translation

[Interactions and regulation (reference wiring, genes placed by orthology)]
- MICPUN_56144 [NCBP1] binds MICPUN_73957 [NCBP2].
- MICPUN_93824 [CLP1] binds MICPUN_61074 [PCF11].
- The complex of MICPUN_85708 [CPSF3] + MICPUN_55105 [CPSF2] + MICPUN_80475 [CPSF1] + MICPUN_55259 [CPSF4]/MICPUN_60560 [CPSF4] binds the complex of MICPUN_66469 [PFS2] + MICPUN_79048 [WDR82] + PP1 + MICPUN_104292 [SSU72].
- MICPUN_60517 [SYMPK] binds the complex of MICPUN_64827 [CSTF2] + MICPUN_57906 [CSTF3].
- MICPUN_51328 [MSI]/MICPUN_73619 [MSI] binds MICPUN_60033 [PABPC].
- MICPUN_100558 [ETF1] binds the complex of MICPUN_58110 [UPF2] + MICPUN_59588 [UPF3].
- The complex of MICPUN_58110 [UPF2] + MICPUN_59588 [UPF3] binds MICPUN_53407 [ERF3].
- MICPUN_53407 [ERF3] binds MICPUN_60033 [PABPC].
- MICPUN_59761 [SMG1] binds PP2A2 group (PP2A2, PP2A1, MICPUN_50969 [PPP2C], MICPUN_91707 [PPP2R2], MICPUN_68436 [PPP2R3], MICPUN_78796 [PPP2R3], MICPUN_83677 [PPP2R5]).
- MICPUN_107249 [HBS1] binds MICPUN_98183 [PELO].

[Genes]
- MICPUN_56144: predicted protein [K12882]
- MICPUN_73957: predicted protein [K12883]
- MICPUN_59588: predicted protein [K14328]
- MICPUN_80228: predicted protein [K12876]
- MICPUN_85854: predicted protein [K12877]
- MICPUN_97077: predicted protein [K13025; EC 5.6.2.7]
- MICPUN_52676: predicted protein [K13114]
- MICPUN_63440: predicted protein [K14325]
- MICPUN_56036: predicted protein [K18655; EC 5.6.2.7]
- MICPUN_50155: predicted protein [K18723]
- MICPUN_109373: predicted protein [K12812; EC 5.6.2.7]
- MICPUN_107842: splicing factor PWI domain-containing protein [K13171]
- MICPUN_112642: mRNA capping enzyme [K13917; EC 2.7.7.50, 3.6.1.74]
- MICPUN_69836: predicted protein [K00565; EC 2.1.1.56]
- MICPUN_101327: predicted protein [K13098]
- MICPUN_56776: predicted protein [K14396]
- MICPUN_97791: predicted protein [K14397]
- MICPUN_98102: predicted protein [K14376; EC 2.7.7.19]
- MICPUN_93824: mRNA cleavage and polyadenylation factor complex [K14399; EC 2.7.1.78]
- MICPUN_61074: predicted protein [K14400]
- MICPUN_80475: predicted protein [K14401]
- MICPUN_55105: predicted protein [K14402]
- MICPUN_85708: predicted protein [K14403; EC 3.1.27.-]
- MICPUN_55259: predicted protein [K14404]
- MICPUN_60560: predicted protein [K14404]
- MICPUN_66469: predicted protein [K15542]
- MICPUN_79048: COMPASS/Set1C complex protein [K14962]
- PP1 (MICPUN_104871): Serine/threonine specific protein phosphatase PP1 catalytic subunit [K06269; EC 3.1.3.16]
- MICPUN_104292: predicted protein [K15544; EC 3.1.3.16]
- MICPUN_64827: predicted protein [K14407]
- MICPUN_57906: pre-mrna 3'-end processing protein [K14408]
- MICPUN_60517: predicted protein [K06100]
- MICPUN_51328: RNA recognition motif family protein [K14411]
- MICPUN_73619: predicted protein [K14411]
- MICPUN_60033: predicted protein [K13126]
- MICPUN_100558: predicted protein [K03265]
- MICPUN_53407: elongation factor tu [K03267]
- MICPUN_58110: predicted protein [K14327]
- MICPUN_59761: predicted protein [K08873; EC 2.7.11.1]
- PP2A2 (MICPUN_107418): predicted protein [K04382; EC 3.1.3.16]
- MICPUN_50969: predicted protein [K04382; EC 3.1.3.16]
- PP2A1 (MICPUN_97654): protein phosphatase 2a [K03456]
- MICPUN_91707: predicted protein [K04354]
- MICPUN_68436: predicted protein [K11583]
- MICPUN_78796: predicted protein [K11583]
- MICPUN_83677: Serine/threonine protein phosphatase 2A 57 kDa regulatory subunit B' beta isoform [K11584]
- MICPUN_107249: predicted protein [K14416]
- MICPUN_98183: predicted protein [K06965]
